Organism: Lactuca sativa
Source: MapMan bin assignment (PLAZA 5.0)

Genes assigned to this bin (1):
- Lsat_1_v5_gn_1_126041

MapMan bin: Lipid metabolism > sphingolipid biosynthesis > delta-4 sphingolipid desaturase (DSD)
Identifier: 5.4.5
Parent bin: Lipid metabolism > sphingolipid biosynthesis
